A KEGG organism pathway
Organism: Cuculus canorus (common cuckoo) (Eukaryotes > Animals > Birds > other Neoaves)
Genes are placed on KEGG's reference pathway by orthology. The organism may not use every step.
Only part of this genome's gene assignments is listed here.

[Reaction sequence 1]
1. D-Galactose <=> alpha-D-Galactose (R10619, EC 5.1.3.3). Catalysed by aldose 1-epimerase: GALM (104055464).
2. alpha-D-Galactose => alpha-D-Galactose 1-phosphate. ATP + alpha-D-Galactose <=> ADP + alpha-D-Galactose 1-phosphate (R01092, EC 2.7.1.6). Catalysed by galactokinase: GALK1 (104062032).
3. alpha-D-Galactose 1-phosphate + UDP-glucose <=> UDP-alpha-D-galactose + D-Glucose 1-phosphate. UDP-glucose + alpha-D-Galactose 1-phosphate <=> D-Glucose 1-phosphate + UDP-alpha-D-galactose (R00955, EC 2.7.7.12). Catalysed by UDPglucose--hexose-1-phosphate uridylyltransferase: GALT (104056574).
4. UDP-alpha-D-galactose <=> UDP-glucose. UDP-glucose <=> UDP-alpha-D-galactose (R00291, EC 5.1.3.2). Catalysed by UDP-glucose 4-epimerase: GALE (104060070).

[Further reactions]
- D-Galactose <=> Galactitol. D-Galactose + NADH + H+ <=> Galactitol + NAD+ (R01093, EC 1.1.1.21). Catalysed by aldehyde reductase: 104055913, 104064598, 104067839, AKR1B1 (128853263).
- D-Tagatose 6-phosphate <=> D-Tagatose 1,6-bisphosphate. D-Tagatose 6-phosphate + ATP <=> D-Tagatose 1,6-bisphosphate + ADP (R03236, EC 2.7.1.11). Catalysed by 6-phosphofructokinase 1: PFKM (104055635), PFKP (104057004), PFKL (104067419).
- D-Tagatose 6-phosphate <=> D-Tagatose 1,6-bisphosphate. CTP + D-Tagatose 6-phosphate <=> CDP + D-Tagatose 1,6-bisphosphate (R03237, EC 2.7.1.11). Catalysed by 6-phosphofructokinase 1: PFKM, PFKP, PFKL.
- D-Tagatose 6-phosphate <=> D-Tagatose 1,6-bisphosphate. UTP + D-Tagatose 6-phosphate <=> UDP + D-Tagatose 1,6-bisphosphate (R03238, EC 2.7.1.11). Catalysed by 6-phosphofructokinase 1: PFKM, PFKP, PFKL.
- D-Tagatose 6-phosphate <=> D-Tagatose 1,6-bisphosphate. ITP + D-Tagatose 6-phosphate <=> IDP + D-Tagatose 1,6-bisphosphate (R03239, EC 2.7.1.11). Catalysed by 6-phosphofructokinase 1: PFKM, PFKP, PFKL.
- D-Galactose <=> Galactitol. D-Galactose + NADPH + H+ <=> Galactitol + NADP+ (R01095, EC 1.1.1.21). Catalysed by aldehyde reductase: 104055913, 104064598, 104067839, AKR1B1.
- UDP-alpha-D-galactose => Lactose. UDP-alpha-D-galactose + D-Glucose <=> UDP + Lactose (R00503, EC 2.4.1.22). Catalysed by beta-1,4-galactosyltransferase 1: B4GALT1 (104059508); beta-1,4-galactosyltransferase 2: B4GALT2 (104057547).
- Lactose => alpha-D-Glucose + D-Galactose. Lactose + H2O <=> alpha-D-Glucose + D-Galactose (R01678, EC 3.2.1.108, 3.2.1.23). Catalysed by lactase-phlorizin hydrolase: LCT (104065226); beta-galactosidase: GLB1 (104068857).
- alpha-D-Glucose <=> alpha-D-Glucose 6-phosphate. ATP + alpha-D-Glucose <=> ADP + alpha-D-Glucose 6-phosphate (R01786, EC 2.7.1.1, 2.7.1.2). Catalysed by hexokinase: 104063104, HK1 (104063105), HK2 (104065319), HK3 (104065601); glucokinase: GCK (104067003).
- alpha-D-Glucose 6-phosphate <=> alpha-D-Glucose. alpha-D-Glucose 6-phosphate + H2O <=> alpha-D-Glucose + Orthophosphate (R01788, EC 3.1.3.9). Catalysed by glucose-6-phosphatase: G6PC1 (104054388), G6PC2 (104054542), G6PC3 (104068296).
- alpha-D-Galactosyl-(1->3)-1D-myo-inositol <=> D-Galactose + myo-Inositol. alpha-D-Galactosyl-(1->3)-1D-myo-inositol + H2O <=> myo-Inositol + D-Galactose (R01194, EC 3.2.1.22). Catalysed by alpha-galactosidase: GLA (104069018).
- Raffinose => Sucrose. Raffinose + H2O <=> D-Galactose + Sucrose (R01103, EC 3.2.1.22). Catalysed by alpha-galactosidase: GLA.
- Sucrose => D-Glucose + D-Fructose. Sucrose + H2O <=> D-Fructose + D-Glucose (R00801, EC 3.2.1.20). Catalysed by alpha-glucosidase: 104056080; maltase-glucoamylase: SI (104056868), 104059944; lysosomal alpha-glucosidase: GAA (104059463), 104065991; neutral alpha-glucosidase C: GANC (104067371).
- Melibiose => D-Galactose + D-Glucose. Melibiose + H2O <=> D-Galactose + D-Glucose (R01101, EC 3.2.1.22). Catalysed by alpha-galactosidase: GLA.
- Stachyose => D-Galactose + Raffinose. Stachyose + H2O <=> Raffinose + D-Galactose (R03634, EC 3.2.1.22). Catalysed by alpha-galactosidase: GLA.
- D-Gal alpha 1->6D-Gal alpha 1->6D-Glucose => Melibiose + D-Galactose. D-Gal alpha 1->6D-Gal alpha 1->6D-Glucose + H2O <=> D-Galactose + Melibiose (R05549, EC 3.2.1.22). Catalysed by alpha-galactosidase: GLA.
- D-Glucose 1-phosphate <=> UDP-glucose. UTP + D-Glucose 1-phosphate <=> Diphosphate + UDP-glucose (R00289, EC 2.7.7.9). Catalysed by UTP--glucose-1-phosphate uridylyltransferase: UGP2 (104055407).
- D-Glucose 1-phosphate <=> alpha-D-Glucose 6-phosphate (R00959, EC 5.4.2.2). Catalysed by phosphoglucomutase: PGM1 (104066557); phosphoglucomutase / phosphopentomutase: PGM2 (104064270).
- 3-beta-D-Galactosyl-sn-glycerol <=> Glycerol + D-Galactose. 3-beta-D-Galactosyl-sn-glycerol + H2O <=> D-Galactose + Glycerol (R01104, EC 3.2.1.22). Catalysed by alpha-galactosidase: GLA.
- Epimelibiose <=> D-Mannose + D-Galactose. Epimelibiose + H2O <=> D-Mannose + D-Galactose (R01329, EC 3.2.1.22). Catalysed by alpha-galactosidase: GLA.
- Melibiitol <=> D-Sorbitol + D-Galactose. Melibiitol + H2O <=> D-Sorbitol + D-Galactose (R02926, EC 3.2.1.22). Catalysed by alpha-galactosidase: GLA.

Name of this pathway: Galactose metabolism - Cuculus canorus (common cuckoo)
KEGG pathway cuca00052
Class: Metabolism > Carbohydrate metabolism

[Modules complete in this genome]
- Galactose degradation, Leloir pathway, galactose => alpha-D-glucose-1P (M00632)
- UDP-Gal biosynthesis, Gal => UDP-Gal (M00554)
